Pathway: Mismatch repair - Actinobacillus equuli subsp. equuli
KEGG pathway aeu03430
Organism: Actinobacillus equuli subsp. equuli (Prokaryotes > Bacteria > other Gammaproteobacteria > Actinobacillus)
Derived from the reference map by orthology, which does not show that the pathway is active here.
Class: Genetic Information Processing > Replication and repair

[Genes]
ACEE_09765: DNA mismatch repair protein MutS [K03555]
ACEE_07780: DNA mismatch repair protein MutL [K03572]
ACEE_06080: DNA mismatch repair protein MutH [K03573]
uvrD (ACEE_11470): DNA-dependent helicase II [K03657; EC 5.6.2.4]
sbcB (ACEE_03675): exonuclease I [K01141; EC 3.1.11.1]
xseA (ACEE_04705): exodeoxyribonuclease VII large subunit [K03601; EC 3.1.11.6]
ACEE_04655: exodeoxyribonuclease VII small subunit [K03602; EC 3.1.11.6]
ACEE_02700: ssDNA exonuclease RecJ [K07462; EC 3.1.-.-]
ACEE_04625: single-stranded DNA-binding protein [K03111]
ACEE_04755: single-stranded DNA-binding protein [K03111]
ACEE_02860: single-stranded DNA-binding protein [K03111]
dnaE (ACEE_06045): DNA polymerase III subunit alpha [K02337; EC 2.7.7.7]
ACEE_00010: DNA polymerase III subunit beta [K02338; EC 2.7.7.7]
ACEE_01260: DNA polymerase III subunit gamma/tau [K02343; EC 2.7.7.7]
ACEE_05315: DNA polymerase III subunit delta [K02340; EC 2.7.7.7]
ACEE_08775: DNA polymerase III subunit delta' [K02341; EC 2.7.7.7]
ACEE_00255: DNA polymerase III subunit epsilon [K02342; EC 2.7.7.7]
ACEE_10750: DNA polymerase III subunit chi [K02339; EC 2.7.7.7]
ACEE_11340: DNA polymerase III subunit psi [K02344; EC 2.7.7.7]
ligA (ACEE_00115): NAD-dependent DNA ligase LigA [K01972; EC 6.5.1.2]
ACEE_06330: DNA adenine methylase [K06223; EC 2.1.1.72]
